A KEGG organism pathway
Organism: Gambusia affinis (western mosquitofish) (Eukaryotes > Animals > Fishes > other Teleostei)
Projected from a reference pathway through KEGG orthologs, so not all of it need apply to this organism.

[Reaction sequence 1 (genes listed for only part of it)]
1. [Protein]-L-serine + UDP-N-acetyl-D-galactosamine => Tn antigen. UDP-N-acetyl-D-galactosamine + [Protein]-L-serine <=> UDP + Tn antigen (R05907, EC 2.4.1.41). Catalysed by polypeptide N-acetylgalactosaminyltransferase: galnt16 (122846106), galnt2 (122842283), 122844722, 122845136, galnt11 (122824507), galnt1 (122831323), galnt14 (122825444), 122826203, galnt17 (122832881), galnt6 (122837606), galnt18b (122819637), galnt9 (122827774), 122839104, galnt3 (122839607), 122835129, 122840036, 122835547, galnt13 (122840098), galnt7 (122829163), 122835809, galnt4 (122843697), galnt12 (122843699).
2. Tn antigen => Thomsen-Friedenreich antigen. UDP-D-galactose + Tn antigen <=> UDP + Thomsen-Friedenreich antigen (R05908, EC 2.4.1.122). Catalysed by glycoprotein-N-acetylgalactosamine 3-beta-galactosyltransferase: c1galt1la (122830784), c1galt1lb (122834728), c1galt1a (122843788); C1GALT1-specific chaperone 1: c1galt1c1 (122837493).
3. Thomsen-Friedenreich antigen => (Gal)1 (GalNAc)1 (GlcNAc)1 (Ser/Thr)1. UDP-N-acetyl-D-glucosamine + Thomsen-Friedenreich antigen <=> UDP + G00025 (R05912, EC 2.4.1.102). Catalysed by beta-1,3-galactosyl-O-glycosyl-glycoprotein beta-1,6-N-acetylglucosaminyltransferase: 122828439; N-acetylglucosaminyltransferase 3, mucin type: gcnt3 (122835067); beta-1,6-N-acetylglucosaminyltransferase 4: 122847282.
4. From the product of step 1: Tn antigen => (GalNAc)1 (GlcNAc)1 (Ser/Thr)1. Reaction R05909. No gene is listed for this step.
5. (GalNAc)1 (GlcNAc)1 (Ser/Thr)1 => (GalNAc)1 (GlcNAc)2 (Ser/Thr)1. UDP-N-acetyl-D-glucosamine + G00028 <=> UDP + G00029 (R05915, EC 2.4.1.148). Catalysed by N-acetylglucosaminyltransferase 3, mucin type: gcnt3.
6. From the product of step 1: Tn antigen => (GalNAc)1 (GlcNAc)1 (Ser/Thr)1. UDP-N-acetyl-D-glucosamine + Tn antigen <=> UDP + G00031 (R05910, EC 2.4.1.102). Catalysed by beta-1,3-galactosyl-O-glycosyl-glycoprotein beta-1,6-N-acetylglucosaminyltransferase: 122828439.

[Further reactions]
  Tn antigen => Sialyl-Tn antigen. CMP-N-acetylneuraminate + Tn antigen <=> CMP + Sialyl-Tn antigen (R05911, EC 2.4.3.3). Catalysed by alpha-N-acetylgalactosaminide alpha-2,6-sialyltransferase (sialyltransferase 7A): 122823307, 122823308, 122823388.
  Thomsen-Friedenreich antigen => Sialyl T antigen. CMP-N-acetylneuraminate + Thomsen-Friedenreich antigen <=> CMP + Sialyl T antigen (R05913, EC 2.4.3.4). Catalysed by beta-galactoside alpha-2,3-sialyltransferase (sialyltransferase 4A): 122843348; beta-galactoside alpha-2,3-sialyltransferase (sialyltransferase 4B): st3gal2 (122836133).
  Sialyl T antigen => (Gal)1 (GalNAc)1 (Neu5Ac)2 (Ser/Thr)1. CMP-N-acetylneuraminate + Sialyl T antigen <=> CMP + G00027 (R05914, EC 2.4.3.3, 2.4.3.7). Catalysed by N-acetylgalactosaminide alpha-2,6-sialyltransferase (sialyltransferase 7C): st6galnac3 (122840894); N-acetylgalactosaminide alpha-2,6-sialyltransferase (sialyltransferase 7D): st6galnac4 (122846780); alpha-N-acetylgalactosaminide alpha-2,6-sialyltransferase (sialyltransferase 7A): 122823307, 122823308, 122823388; alpha-N-acetylgalactosaminide alpha-2,6-sialyltransferase (sialyltransferase 7B): st6galnac (122823339).
  Thomsen-Friedenreich antigen => (Gal)1 (GalNAc)1 (Neu5Ac)1 (Ser/Thr)1. CMP-N-acetylneuraminate + Thomsen-Friedenreich antigen <=> CMP + G10794 (R12704, EC 2.4.3.3). Catalysed by alpha-N-acetylgalactosaminide alpha-2,6-sialyltransferase (sialyltransferase 7A): 122823307, 122823308, 122823388; alpha-N-acetylgalactosaminide alpha-2,6-sialyltransferase (sialyltransferase 7B): st6galnac.
  Thomsen-Friedenreich antigen => (Gal)1 (GalNAc)1 (GlcNAc)1 (Ser/Thr)1. UDP-N-acetyl-D-glucosamine + Thomsen-Friedenreich antigen <=> UDP + G13153 (R12705). Catalysed by beta-1,3-N-acetylglucosaminyltransferase 3: 122842547, 122845157, 122838849, 122838850.
  (GalNAc)1 (GlcNAc)1 (Ser/Thr)1 => (Gal)1 (GalNAc)1 (GlcNAc)1 (Ser/Thr)1. UDP-D-galactose + G00031 <=> UDP + G00032 (R07628, EC 2.4.1.-). Catalysed by beta-1,4-galactosyltransferase 5: b4galt5 (122829793).

[Compounds on the reference map, across all species]
[Protein]-L-serine; Tn antigen; Thomsen-Friedenreich antigen; (Gal)1 (GalNAc)1 (GlcNAc)1 (Ser/Thr)1; Sialyl T antigen; (Gal)1 (GalNAc)1 (Neu5Ac)2 (Ser/Thr)1; (GalNAc)1 (GlcNAc)1 (Ser/Thr)1; (GalNAc)1 (GlcNAc)2 (Ser/Thr)1; (GalNAc)2 (Ser/Thr)1; (GalNAc)1 (GlcNAc)1 (Ser/Thr)1; (Gal)1 (GalNAc)1 (GlcNAc)1 (Ser/Thr)1; (GalNAc)2 (Ser/Thr)1; (Gal)1 (GalNAc)1 (Ser/Thr)1; Sialyl-Tn antigen; UDP-N-acetyl-D-galactosamine; (Gal)1 (GalNAc)1 (Neu5Ac)1 (Ser/Thr)1; (Gal)1 (GalNAc)1 (GlcNAc)1 (Ser/Thr)1

Name of this pathway: Mucin type O-glycan biosynthesis - Gambusia affinis (western mosquitofish)
KEGG pathway gaf00512
Class: Metabolism > Glycan biosynthesis and metabolism

O-glycans are a class of glycans that modify serine or threonine residues of proteins. Biosynthesis of O-glycans starts from the transfer of N-acetylgalactosamine (GalNAc) to serine or threonine. The first GalNAc may be extended with sugars including galactose, N-acetylglucosamine, fucose, or sialic acid, but not mannose, glucose, or xylose. Depending on the sugars added, there are four common O-glycan core structures, cores 1 through 4, and an additional four, cores 5 though 8. Mucins are highly O-glycosylated glycoproteins ubiquitous in mucous secretions on cell surfaces and in body fluids. Mucin O-glycans can be branched, and many sugars or groups of sugars are antigenic. Important modifications of mucin O-glycans include O-acetylation of sialic acid and O-sulfation of galactose and N-acetylglucosamine.

[Related pathways]
  Glycosaminoglycan biosynthesis - keratan sulfate
